Lipoprotein biosynthesis (N-acyl transfer) in Pseudidiomarina taiwanensis

Class: Protein modification. Proteins placed by automatic annotation (unreviewed entries).

Member: apolipoprotein N-acyltransferase (EC 2.3.1.269). Genes: lnt (CWI83_03870, A0A432ZP57)
  N-terminal S-1,2-diacyl-sn-glyceryl-L-cysteinyl-[lipoprotein] + a glycerophospholipid = N-acyl-S-1,2-diacyl-sn-glyceryl-L-cysteinyl-[lipoprotein] + a 2-acyl-sn-glycero-3-phospholipid + H(+) [RHEA:48228]
